Pathway: Oxidative phosphorylation - Pyrococcus sp. ST04
KEGG pathway pys00190
Organism: Pyrococcus sp. ST04 (Prokaryotes > Archaea > Methanobacteriota > Pyrococcus)
The steps and any description are KEGG's general ones. This genome's genes are matched to them by orthology.
Class: Metabolism > Energy metabolism

## Reactions
- Ubiquinone + NADH + H+ => Ubiquinol + NAD+. Ubiquinone + NADH + H+ + 4 H+ <=> Ubiquinol + NAD+ + 4 H+ (R11945, EC 7.1.1.2). Catalysed by NADH-quinone oxidoreductase subunit B: Py04_1304; NADH-quinone oxidoreductase subunit C: Py04_1305; NADH-quinone oxidoreductase subunit D: Py04_1306; NADH-quinone oxidoreductase subunit H: Py04_1303; NADH-quinone oxidoreductase subunit I: Py04_1307; NADH-quinone oxidoreductase subunit M: Py04_1302.

## Other genes on the map
- Py04_0327: V-type ATP synthase subunit H [K02107]
- Py04_0328: V-type ATP synthase subunit I [K02123]
- Py04_0329: V-type ATP synthase subunit K [K02124]
- Py04_0330: V-type ATP synthase subunit E [K02121]
- Py04_0331: V-type ATP synthase subunit C [K02119]
- Py04_0332: V-type ATP synthase subunit F [K02122]
- Py04_0333: V-type ATP synthase subunit A [K02117; EC 7.1.2.2, 7.2.2.1]
- Py04_0334: V-type ATP synthase subunit B [K02118]
- Py04_0335: V-type ATP synthase subunit D [K02120]
- Py04_0408: inorganic pyrophosphatase [K01507; EC 3.6.1.1]

## Compounds on the reference map, across all species
H2O; ATP; NAD+; NADH; Oxygen; ADP; Orthophosphate; Diphosphate; Succinate; H+; Fumarate; Triphosphate

## Modules complete in this genome
- V/A-type ATPase, prokaryotes (M00159)
